A KEGG organism pathway
Organism: Leisingera aquaemixtae (Prokaryotes > Bacteria > Alphaproteobacteria > Leisingera)
Derived from the reference map by orthology, which does not show that the pathway is active here.

[Reactions]
- epsilon-Caprolactone => 6-Hydroxyhexanoic acid. epsilon-Caprolactone + H2O <=> 6-Hydroxyhexanoic acid (R03751, EC 3.1.1.83). Catalysed by epsilon-lactone hydrolase: R2C4_02585.
- 5-Carboxy-2-pentenoyl-CoA => (3S)-3-Hydroxyadipyl-CoA. 5-Carboxy-2-pentenoyl-CoA + H2O <=> (3S)-3-Hydroxyadipyl-CoA (R06942, EC 4.2.1.17). Catalysed by 3-hydroxyacyl-CoA dehydrogenase / enoyl-CoA hydratase / 3-hydroxybutyryl-CoA epimerase: R2C4_10540.
- (3S)-3-Hydroxyadipyl-CoA => 3-Oxoadipyl-CoA. (3S)-3-Hydroxyadipyl-CoA + NAD+ <=> 3-Oxoadipyl-CoA + NADH + H+ (R06941, EC 1.1.1.35). Catalysed by 3-hydroxyacyl-CoA dehydrogenase / enoyl-CoA hydratase / 3-hydroxybutyryl-CoA epimerase: R2C4_10540.
- Cyclohexane => Cyclohexanol. Cyclohexane + Oxygen + NADH + H+ <=> Cyclohexanol + NAD+ + H2O (R06945, EC 1.14.15.3). Catalysed by alkane 1-monooxygenase: R2C4_18865.

The pathway described above: Caprolactam degradation - Leisingera aquaemixtae
KEGG pathway laqu00930
Class: Metabolism > Xenobiotics biodegradation and metabolism
